L-valine biosynthesis in Gluconacetobacter takamatsuzukensis

Class: Amino-acid biosynthesis. Proteins placed by automatic annotation (unreviewed entries).

Sub-pathway: L-valine from pyruvate
Step 1 of 4: acetolactate synthase (EC 2.2.1.6). Genes: ilvB (HLH27_14885, A0A7W4PQ91), ilvN (HLH27_14890, A0A7W4PTS5)
  2 pyruvate + H(+) = (2S)-2-acetolactate + CO2 [RHEA:25249]
Step 2 of 4: ketol-acid reductoisomerase (NADP(+)) (EC 1.1.1.86); ketol-acid reductoisomerase [NAD(P)(+)] (EC 1.1.1.383). Genes: ilvC (HLH27_14895, A0A7W4KG03)
  (2R)-2,3-dihydroxy-3-methylbutanoate + NADP(+) = (2S)-2-acetolactate + NADPH + H(+) [RHEA:22068]
  (2R,3R)-2,3-dihydroxy-3-methylpentanoate + NADP(+) = (S)-2-ethyl-2-hydroxy-3-oxobutanoate + NADPH + H(+) [RHEA:13493]
Step 3 of 4: dihydroxy-acid dehydratase (EC 4.2.1.9). Genes: ilvD (HLH27_09965, A0A7W4KED1)
  (2R)-2,3-dihydroxy-3-methylbutanoate = 3-methyl-2-oxobutanoate + H2O [RHEA:24809]
  (2R,3R)-2,3-dihydroxy-3-methylpentanoate = (S)-3-methyl-2-oxopentanoate + H2O [RHEA:27694]
Step 4 of 4: branched-chain-amino-acid transaminase (EC 2.6.1.42). Genes: HLH27_09480 (A0A7W4KE59)
  L-leucine + 2-oxoglutarate = 4-methyl-2-oxopentanoate + L-glutamate [RHEA:18321]
  L-isoleucine + 2-oxoglutarate = (S)-3-methyl-2-oxopentanoate + L-glutamate [RHEA:24801]
  L-valine + 2-oxoglutarate = 3-methyl-2-oxobutanoate + L-glutamate [RHEA:24813]
